A KEGG organism pathway
Organism: Anastrepha ludens (Mexican fruit fly) (Eukaryotes > Animals > Insects > Diptera)
Genes are placed on KEGG's reference pathway by orthology. The organism may not use every step.

[Reactions]
* (Glc)3 (GlcNAc)2 (Man)9 (PP-Dol)1 + Protein asparagine => Dolichyl diphosphate + (Glc)3 (GlcNAc)2 (Man)9 (Asn)1. Protein asparagine + G00008 <=> Dolichyl diphosphate + G00009 (R05976, EC 2.4.99.18). Catalysed by dolichyl-diphosphooligosaccharide---protein glycosyltransferase subunit 4: 128865713; dolichyl-diphosphooligosaccharide---protein glycosyltransferase: Stt3A (128857951), Stt3B (128866283); dolichyl-diphosphooligosaccharide---protein glycosyltransferase subunit 1 (ribophorin I): 128863703; dolichyl-diphosphooligosaccharide---protein glycosyltransferase subunit 2 (ribophorin II): OstDelta (128866065); dolichyl-diphosphooligosaccharide---protein glycosyltransferase subunit DAD1/OST2: Dad1 (128862979); dolichyl-diphosphooligosaccharide---protein glycosyltransferase subunit DDOST/WBP1: Ost48 (128857325); dolichyl-diphosphooligosaccharide---protein glycosyltransferase subunit MAGT1/TUSC3: Ostgamma (128865039); oligosaccharyltransferase complex subunit OSTC: 128863793; transmembrane protein 258: kud (128861152); dolichyl-diphosphooligosaccharide--protein glycosyltransferase subunit KCP2: 128857067, 128857939.
* (GlcNAc)2 (Man)9 (Asn)1 => (GlcNAc)2 (Man)8 (Asn)1. H2O + G00011 <=> D-Mannose + G10694 (R06722, EC 3.2.1.209). Catalysed by endoplasmic reticulum Man9GlcNAc2 1,2-alpha-mannosidase: alpha-Man-Ib (128855495).
* (GlcNAc)2 (Man)8 (Asn)1 => (GlcNAc)2 (Man)5 (Asn)1. G10694 + 3 H2O <=> G00012 + 3 D-Mannose (R12479, EC 3.2.1.113). Catalysed by mannosyl-oligosaccharide alpha-1,2-mannosidase: alpha-Man-Ia (128857929).
* (GlcNAc)2 (Man)5 (Asn)1 => (GlcNAc)3 (Man)5 (Asn)1. UDP-N-acetyl-D-glucosamine + G00012 <=> UDP + G00013 (R05983, EC 2.4.1.101). Catalysed by alpha-1,3-mannosyl-glycoprotein beta-1,2-N-acetylglucosaminyltransferase: 128866132.
* (GlcNAc)3 (Man)5 (Asn)1 => (GlcNAc)3 (Man)3 (Asn)1. G00013 + 2 H2O <=> G00014 + 2 alpha-D-Mannose (R05984, EC 3.2.1.114). Catalysed by alpha-mannosidase II: alpha-Man-IIa (128855020).
* (GlcNAc)3 (Man)3 (Asn)1 => (GlcNAc)4 (Man)3 (Asn)1. UDP-N-acetyl-D-glucosamine + G00014 <=> UDP + G00015 (R05985, EC 2.4.1.143). Catalysed by alpha-1,6-mannosyl-glycoprotein beta-1,2-N-acetylglucosaminyltransferase: Mgat2 (128855761).
* (GlcNAc)4 (Man)3 (Asn)1 => Core fucose. GDP-L-fucose + G00015 <=> GDP + Core fucose (R05988, EC 2.4.1.68). Catalysed by glycoprotein 6-alpha-L-fucosyltransferase: FucT6 (128859301).
* (GlcNAc)4 (Man)3 (Xyl)1 (Asn)1 => (GlcNAc)4 (LFuc)1 (Man)3 (Xyl)1 (Asn)1. GDP-L-fucose + G00179 <=> GDP + G13056 (R09318, EC 2.4.1.214). Catalysed by glycoprotein 3-alpha-L-fucosyltransferase: FucTA (128860540).
* (GlcNAc)3 (Man)3 (Asn)1 => (GlcNAc)3 (LFuc)1 (Man)3 (Asn)1. GDP-L-fucose + G00014 <=> GDP + G10770 (R09319, EC 2.4.1.68). Catalysed by glycoprotein 6-alpha-L-fucosyltransferase: FucT6.
* (Gal)1 (GlcNAc)3 (LFuc)1 (Man)3 (Asn)1 => (Gal)1 (GlcNAc)2 (LFuc)1 (Man)3 (Asn)1. G13057 + H2O <=> N-Acetyl-D-glucosamine + G13058 (R09323, EC 3.2.1.52). Catalysed by hexosaminidase: 128863180.
* (Gal)1 (GlcNAc)2 (LFuc)1 (Man)3 (Asn)1 => (Gal)1 (GlcNAc)2 (LFuc)2 (Man)3 (Asn)1. GDP-L-fucose + G13058 <=> GDP + G13059 (R09324, EC 2.4.1.-). Catalysed by alpha-1,3-fucosyltransferase: 128857110, 128858072, 128861580.
* (GlcNAc)3 (LFuc)1 (Man)3 (Asn)1 => (GlcNAc)3 (LFuc)2 (Man)3. GDP-L-fucose + G10770 <=> GDP + G05477 (R11318, EC 2.4.1.214). Catalysed by glycoprotein 3-alpha-L-fucosyltransferase: FucTA.
* (GlcNAc)3 (LFuc)2 (Man)3 => (GlcNAc)2 (LFuc)2 (Man)3 (Asn)1. G05477 + H2O <=> G10920 + N-Acetyl-D-glucosamine (R11317, EC 3.2.1.52). Catalysed by beta-hexosaminidase Fdl: 128866141.
* UDP-N-acetyl-D-glucosamine + N-Acetyl-D-glucosaminyldiphosphodolichol <=> UDP + N,N'-Chitobiosyldiphosphodolichol (R05970, EC 2.4.1.141). Catalysed by beta-1,4-N-acetylglucosaminyltransferase: Alg13 (128872010); beta-1,4-N-acetylglucosaminyltransferase: Alg14 (128856975).
* GDP-D-mannose + N,N'-Chitobiosyldiphosphodolichol <=> GDP + G00003 (R05972, EC 2.4.1.142). Catalysed by beta-1,4-mannosyltransferase: Alg1 (128871604).
* GDP-D-mannose + G00003 <=> GDP + G00004 (R05973, EC 2.4.1.132). Catalysed by alpha-1,3/alpha-1,6-mannosyltransferase: Alg2 (128862350).
* UDP-N-acetyl-D-glucosamine + G00015 <=> UDP + G00020 (R05987, EC 2.4.1.145). Catalysed by alpha-1,3-mannosylglycoprotein beta-1,4-N-acetylglucosaminyltransferase A/B: Mgat4a (128861067).
* G00005 + GDP-D-mannose <=> G10526 + GDP (R06127, EC 2.4.1.131). Catalysed by alpha-1,2-mannosyltransferase: Alg11 (128861193).
* G10526 + GDP-D-mannose <=> G00006 + GDP (R06128, EC 2.4.1.131). Catalysed by alpha-1,2-mannosyltransferase: Alg11.
* GDP-D-mannose + G00004 <=> GDP + G00005 (R06238, EC 2.4.1.257). Catalysed by alpha-1,3/alpha-1,6-mannosyltransferase: Alg2.
* Dolichyl phosphate D-mannose + G00006 <=> Dolichyl phosphate + G10595 (R06258, EC 2.4.1.258). Catalysed by alpha-1,3-mannosyltransferase: Alg3 (128866337).
* Dolichyl phosphate D-mannose + G10596 <=> Dolichyl phosphate + G10597 (R06260, EC 2.4.1.260). Catalysed by alpha-1,6-mannosyltransferase: Alg12 (128855554).
* Dolichyl phosphate D-mannose + G10597 <=> Dolichyl phosphate + G00007 (R06261, EC 2.4.1.261). Catalysed by alpha-1,2-mannosyltransferase: Alg9 (128867197).

[Interactions and regulation (reference wiring, genes placed by orthology)]
* alpha-Man-Ib is linked to alpha-Man-Ia (relation type not given).
* alpha-Man-Ia is linked to 128866132 [MGAT1] (relation type not given).
* 128866132 [MGAT1] is linked to alpha-Man-IIa (relation type not given).
* alpha-Man-IIa is linked to Mgat2 (relation type not given).
* FucTA is linked to Hexo2 group (Hexo2, Hexo1, 128861052 [HEXA_B], 128861287 [HEXA_B], 128864306 [HEXA_B]) (relation type not given).

[Other genes on the map]
* Hexo2 (128858301): chitooligosaccharidolytic beta-N-acetylglucosaminidase [K12373; EC 3.2.1.52]
* Hexo1 (128860450): chitooligosaccharidolytic beta-N-acetylglucosaminidase [K12373; EC 3.2.1.52]
* 128861052: chitooligosaccharidolytic beta-N-acetylglucosaminidase-like [K12373; EC 3.2.1.52]
* 128861287: chitooligosaccharidolytic beta-N-acetylglucosaminidase-like [K12373; EC 3.2.1.52]
* 128864306: beta-hexosaminidase subunit beta-like [K12373; EC 3.2.1.52]

Name of this pathway: Various types of N-glycan biosynthesis - Anastrepha ludens (Mexican fruit fly)
KEGG pathway alud00513
Class: Metabolism > Glycan biosynthesis and metabolism

[Modules complete in this genome]
* N-glycosylation by oligosaccharyltransferase (M00072)
